HKDC1: predicted functional interactions
Reactome functional interaction network. Organism: Homo sapiens.

- HKDC1 has a predicted functional interaction (classifier score) with HK1 (0.98), HK2 (0.92), HK3 (0.98).